# Citrate cycle (TCA cycle) - Sulfuracidifex metallicus
KEGG pathway smet00020
Organism: Sulfuracidifex metallicus (Prokaryotes > Archaea > Thermoproteota > Sulfuracidifex)
The steps and any description are KEGG's general ones. This genome's genes are matched to them by orthology.
Class: Metabolism > Carbohydrate metabolism

The citrate cycle (TCA cycle, Krebs cycle) is an important aerobic pathway for the final steps of the oxidation of carbohydrates and fatty acids. The cycle starts with acetyl-CoA, the activated form of acetate, derived from glycolysis and pyruvate oxidation for carbohydrates and from beta oxidation of fatty acids. The two-carbon acetyl group in acetyl-CoA is transferred to the four-carbon compound of oxaloacetate to form the six-carbon compound of citrate. In a series of reactions two carbons in citrate are oxidized to CO2 and the reaction pathway supplies NADH for use in the oxidative phosphorylation and other metabolic processes. The pathway also supplies important precursor metabolites including 2-oxoglutarate. At the end of the cycle the remaining four-carbon part is transformed back to oxaloacetate. According to the genome sequence data, many organisms seem to lack genes for the full cycle, but contain genes for specific segments.

Citrate cycle (TCA cycle, Krebs cycle) (module M00009, complete in this genome):
1) Acetyl-CoA + Oxaloacetate <=> Citrate. Citrate + CoA <=> Acetyl-CoA + H2O + Oxaloacetate (R00351, EC 2.3.3.1, 2.3.3.5). Catalysed by citrate synthase: gltA (RQ359_002010); 2-methylcitrate synthase: RQ359_000332.
2) Citrate <=> Isocitrate. Citrate <=> cis-Aconitate + H2O (R01325, EC 4.2.1.3). Catalysed by aconitate hydratase: acnA (RQ359_001019). Then: Isocitrate <=> cis-Aconitate + H2O (R01900, EC 4.2.1.3). Catalysed by aconitate hydratase: acnA. Alternatively: Citrate <=> Isocitrate (R01324, EC 4.2.1.3). Catalysed by aconitate hydratase: acnA.
3) Isocitrate => 2-Oxoglutarate. Isocitrate + NADP+ <=> Oxalosuccinate + NADPH + H+ (R01899, EC 1.1.1.42). Catalysed by isocitrate dehydrogenase: RQ359_001559. Then: Oxalosuccinate <=> 2-Oxoglutarate + CO2 (R00268, EC 1.1.1.42). Catalysed by isocitrate dehydrogenase: RQ359_001559. Alternatively: Isocitrate + NADP+ <=> 2-Oxoglutarate + CO2 + NADPH + H+ (R00267, EC 1.1.1.42). Catalysed by isocitrate dehydrogenase: RQ359_001559.
4) 2-Oxoglutarate + Enzyme N6-(lipoyl)lysine => [Dihydrolipoyllysine-residue succinyltransferase] S-succinyldihydrolipoyllysine. Reaction R00621 then R03316 or R01700. No gene is listed for this step.
5) [Dihydrolipoyllysine-residue succinyltransferase] S-succinyldihydrolipoyllysine <=> Succinyl-CoA + Enzyme N6-(dihydrolipoyl)lysine. Reaction R02570. No gene is listed for this step.
6) Enzyme N6-(dihydrolipoyl)lysine <=> Enzyme N6-(lipoyl)lysine. Enzyme N6-(dihydrolipoyl)lysine + NAD+ <=> Enzyme N6-(lipoyl)lysine + NADH + H+ (R07618, EC 1.8.1.4). Catalysed by dihydrolipoyl dehydrogenase: RQ359_000569, RQ359_001045, RQ359_001575, RQ359_002127.
  Alternative to steps 4-5: 2-Oxoglutarate <=> Succinyl-CoA. 2 Reduced ferredoxin + Succinyl-CoA + CO2 + 2 H+ <=> 2 Oxidized ferredoxin + 2-Oxoglutarate + CoA (R01197, EC 1.2.7.11, 1.2.7.3). Catalysed by 2-oxoglutarate/2-oxoacid ferredoxin oxidoreductase subunit alpha: RQ359_002214; 2-oxoglutarate/2-oxoacid ferredoxin oxidoreductase subunit beta: RQ359_002215.
7) Succinyl-CoA <=> Succinate. ATP + Succinate + CoA <=> ADP + Orthophosphate + Succinyl-CoA (R00405, EC 6.2.1.5). Catalysed by succinyl-CoA synthetase alpha subunit: sucD (RQ359_001815); succinyl-CoA synthetase beta subunit: RQ359_001814.
8) Succinate <=> Fumarate. Quinone + Succinate <=> Hydroquinone + Fumarate (R02164, EC 1.3.5.1). Catalysed by succinate dehydrogenase flavoprotein subunit: RQ359_001724; succinate dehydrogenase iron-sulfur subunit: RQ359_001725; succinate dehydrogenase cytochrome b subunit: RQ359_001726; succinate dehydrogenase subunit D: RQ359_001727.
9) Fumarate <=> (S)-Malate. (S)-Malate <=> Fumarate + H2O (R01082, EC 4.2.1.2). Catalysed by fumarate hydratase, class II: RQ359_001290.
10) (S)-Malate <=> Oxaloacetate. (S)-Malate + NAD+ <=> Oxaloacetate + NADH + H+ (R00342, EC 1.1.1.37). Catalysed by malate dehydrogenase: RQ359_002014.

Further reactions:
  Pyruvate <=> Acetyl-CoA. 2 Reduced ferredoxin + Acetyl-CoA + CO2 + 2 H+ <=> 2 Oxidized ferredoxin + Pyruvate + CoA (R01196, EC 1.2.7.1, 1.2.7.11). Catalysed by pyruvate ferredoxin oxidoreductase beta subunit: RQ359_000909; pyruvate ferredoxin oxidoreductase delta subunit: RQ359_000911; pyruvate ferredoxin oxidoreductase gamma subunit: RQ359_000912; 2-oxoglutarate/2-oxoacid ferredoxin oxidoreductase subunit alpha: RQ359_002214; 2-oxoglutarate/2-oxoacid ferredoxin oxidoreductase subunit beta: RQ359_002215.

Modules complete in this genome:
  Citrate cycle, first carbon oxidation, oxaloacetate => 2-oxoglutarate (M00010)
  Citrate cycle, second carbon oxidation, 2-oxoglutarate => oxaloacetate (M00011)
  Citrate cycle (TCA cycle, Krebs cycle) (M00009)
  Methylcitrate cycle (M00982)
